One subsystem of EMBL GEMs Spirosoma rigui KCTC 12531, a genome-scale metabolic model of Spirosoma rigui KCTC 12531: 6 reactions and 4 genes.
The model file names no subsystems; reactions are grouped by the subsystem or pathway that their identifiers have in BiGG, VMH, KEGG or MetaCyc, so a group may be only a fragment of its pathway.

1. Alpha-glucuronidase, de-branching xylan
   H2O + Xylan (4 backbone units, 1 glcur side chain) <-> D-Glucuronate + Xylotetraose  (cytosol)
   Genes: B5M14_RS23490

2. Exo-xylosidase
   3 H2O + Xylotetraose <-> 4 D-Xylose  (cytosol)
   Genes: B5M14_RS23380

3. Exo-xylosidase
   2 H2O + Xylotriose <-> 3 D-Xylose  (cytosol)
   Genes: B5M14_RS23380

4. Exo-xylosidase
   H2O + Xylobiose <-> 2 D-Xylose  (cytosol)
   Genes: B5M14_RS23380

5. Xylanase (endo-acting) (extracellular)
   H2O + Xylan (12 backbone units, 3 glcur side chain) -> Xylan (4 backbone units, 1 glcur side chain) + Xylan (8 backbone units, 2 glcur side chain)  (extracellular space)
   Genes: B5M14_RS22760 or B5M14_RS23525

6. Xylanase (endo-acting) (extracellular)
   H2O + Xylan (8 backbone units, 2 glcur side chain) -> 2 Xylan (4 backbone units, 1 glcur side chain)  (extracellular space)
   Genes: B5M14_RS22760 or B5M14_RS23525

Subsystem: Xylan Metabolism